One subsystem of EMBL GEMs Loktanella tamlensis DSM 26879, a genome-scale metabolic model of Loktanella tamlensis DSM 26879: 5 reactions and 4 genes.
The model file names no subsystems; reactions are grouped by the subsystem or pathway that their identifiers have in BiGG, VMH, KEGG or MetaCyc, so a group may be only a fragment of its pathway.

reaction | equation | compartment | EC | gene rule | PMID
Nicotinate-mononucleotide adenylyltransferase | ATP + Deamino-NAD+ + L-Glutamine + H2O -> AMP + L-Glutamate + H+ + NAD+ + Diphosphate | cytosol | 6.3.5.1 | WP_090200060.1 | -
Nicotinamide ribonucleotide phosphohydrolase | H2O + NMN -> Phosphate + N Ribosylnicotinamide C11H15N2O5 | cytosol | 3.1.3.5 | WP_090200028.1 | -
Purine nucleoside phosphorylase | Phosphate + N Ribosylnicotinamide C11H15N2O5 <-> H+ + Nicotinamide + Alpha-D-Ribose 1-phosphate | cytosol | 2.4.2.1 | WP_090199982.1 or WP_090199998.1 | -
Nucleotide phosphatase | H+ + Nicotinate + Alpha-D-Ribose 1-phosphate -> Phosphate + Nicotinate D-ribonucleoside | cytosol | 2.4.2.1 | - | -
Nicotinate D-ribonucleotide synthase (ATP) | ATP + Nicotinate D-ribonucleoside -> ADP + H+ + Nicotinate D-ribonucleotide | cytosol | 2.7.1.173 | WP_090200028.1 | -

Genes: WP_090200060.1, WP_090200028.1, WP_090199982.1, WP_090199998.1

Subsystem: NAD Metabolism